Organism: Lonicera japonica
Source: MapMan bin assignment (PLAZA 5.0)

Genes assigned to this bin (9):
Lj3A599G46, Lj6A642T82, Lj4A831G74, Lj8C550T7, Lj3A1024T77, Lj2C350G16, Lj2A1017T37, Lj6C642T7, Lj9C519G5

MapMan bin: Protein homeostasis > protein quality control > Hsp60 chaperone system > chaperone (Hsp60)
Identifier: 19.1.7.1
Parent bin: Protein homeostasis > protein quality control > Hsp60 chaperone system
